# Cytoskeleton organisation > cytoskeleton-plasma membrane-cell wall interface

Organism: Petunia axillaris
Source: MapMan bin assignment (PLAZA 5.0)

Cytoskeleton organisation > cytoskeleton-plasma membrane-cell wall interface > integrin-like protein (AT14a) (7):
Peaxi162Scf00078g00011, Peaxi162Scf00078g00013, Peaxi162Scf01900g00001, Peaxi162Scf00078g10022, Peaxi162Scf00016g00102, Peaxi162Scf00078g00021, Peaxi162Scf00684g00568

Cytoskeleton organisation > cytoskeleton-plasma membrane-cell wall interface > microtubule - plasma membrane linkage regulator (IQD13) (3):
Peaxi162Scf00075g01322, Peaxi162Scf00180g00010, Peaxi162Scf00483g00513

Identifier: 20.6
Parent bin: Cytoskeleton organisation
Child terms with annotated genes: Cytoskeleton organisation > cytoskeleton-plasma membrane-cell wall interface > integrin-like protein (AT14a) (7); Cytoskeleton organisation > cytoskeleton-plasma membrane-cell wall interface > microtubule - plasma membrane linkage regulator (IQD13) (3)
